L-valine biosynthesis in Sphingomonas pseudosanguinis

Class: Amino-acid biosynthesis. Proteins placed by automatic annotation (unreviewed entries).

Sub-pathway: L-valine from pyruvate
Step 1 of 4: acetolactate synthase (EC 2.2.1.6). Genes: GGR48_003227 (A0A7W6ACG6), GGR48_003228 (A0A7W6AF45)
  2 pyruvate + H(+) = (2S)-2-acetolactate + CO2 [RHEA:25249]
Step 2 of 4: ketol-acid reductoisomerase (NADP(+)) (EC 1.1.1.86); ketol-acid reductoisomerase [NAD(P)(+)] (EC 1.1.1.383). Genes: ilvC (GGR48_003229, A0A7W6AEQ9)
  (2R)-2,3-dihydroxy-3-methylbutanoate + NADP(+) = (2S)-2-acetolactate + NADPH + H(+) [RHEA:22068]
  (2R,3R)-2,3-dihydroxy-3-methylpentanoate + NADP(+) = (S)-2-ethyl-2-hydroxy-3-oxobutanoate + NADPH + H(+) [RHEA:13493]
Step 3 of 4: dihydroxy-acid dehydratase (EC 4.2.1.9). Genes: ilvD (GGR48_001030, A0A7W6A8K8)
  (2R)-2,3-dihydroxy-3-methylbutanoate = 3-methyl-2-oxobutanoate + H2O [RHEA:24809]
  (2R,3R)-2,3-dihydroxy-3-methylpentanoate = (S)-3-methyl-2-oxopentanoate + H2O [RHEA:27694]
Step 4 of 4: branched-chain-amino-acid transaminase (EC 2.6.1.42). Genes: GGR48_002047 (A0A7W6A9C6)
  L-isoleucine + 2-oxoglutarate = (S)-3-methyl-2-oxopentanoate + L-glutamate [RHEA:24801]
  L-leucine + 2-oxoglutarate = 4-methyl-2-oxopentanoate + L-glutamate [RHEA:18321]
  L-valine + 2-oxoglutarate = 3-methyl-2-oxobutanoate + L-glutamate [RHEA:24813]
